Organism: Schrenkiella parvula
Source: MapMan bin assignment (PLAZA 5.0)

Genes assigned to this bin (1):
- Sp4g05240

MapMan bin: Protein biosynthesis > ribosome biogenesis > rRNA biosynthesis > rRNA transcription > rDNA transcriptional regulator (NOF1)
Identifier: 17.1.1.1.2
Parent bin: Protein biosynthesis > ribosome biogenesis > rRNA biosynthesis > rRNA transcription
